Regulon: maker-scaffold593-augustus-gene-0.17 targets
Species: Eragrostis tef
Database: PlantRegMap
Method: promoter scan with the factor's binding motif, no further support

Genes with the motif in their promoter (642):
augustus_masked-C8545231-abinit-gene-0.0, augustus_masked-scaffold1053-abinit-gene-0.5, augustus_masked-scaffold10595-abinit-gene-0.1, augustus_masked-scaffold10996-abinit-gene-0.3, augustus_masked-scaffold12-abinit-gene-0.15, augustus_masked-scaffold12045-abinit-gene-0.1, augustus_masked-scaffold1210-abinit-gene-0.4, augustus_masked-scaffold1261-abinit-gene-1.3, augustus_masked-scaffold1280-abinit-gene-0.11, augustus_masked-scaffold1280-abinit-gene-1.8, augustus_masked-scaffold12965-abinit-gene-0.0, augustus_masked-scaffold1317-abinit-gene-0.4, augustus_masked-scaffold1400-abinit-gene-0.12, augustus_masked-scaffold15597-abinit-gene-0.0, augustus_masked-scaffold17594-abinit-gene-0.0, augustus_masked-scaffold18198-abinit-gene-0.3, augustus_masked-scaffold1948-abinit-gene-0.10, augustus_masked-scaffold2025-abinit-gene-0.1, augustus_masked-scaffold2243-abinit-gene-0.4, augustus_masked-scaffold271-abinit-gene-2.4, augustus_masked-scaffold2904-abinit-gene-0.9, augustus_masked-scaffold2918-abinit-gene-0.3, augustus_masked-scaffold3058-abinit-gene-0.5, augustus_masked-scaffold326-abinit-gene-1.1, augustus_masked-scaffold3308-abinit-gene-0.13,
augustus_masked-scaffold3450-abinit-gene-0.8, augustus_masked-scaffold3548-abinit-gene-0.7, augustus_masked-scaffold3695-abinit-gene-0.3, augustus_masked-scaffold389-abinit-gene-0.10, augustus_masked-scaffold3919-abinit-gene-0.7, augustus_masked-scaffold4064-abinit-gene-0.7, augustus_masked-scaffold4353-abinit-gene-1.2, augustus_masked-scaffold4451-abinit-gene-1.2, augustus_masked-scaffold471-abinit-gene-0.0, augustus_masked-scaffold4853-abinit-gene-0.0, augustus_masked-scaffold502-abinit-gene-0.9, augustus_masked-scaffold51-abinit-gene-0.13, augustus_masked-scaffold5147-abinit-gene-0.7, augustus_masked-scaffold5358-abinit-gene-0.3, augustus_masked-scaffold5645-abinit-gene-0.3, augustus_masked-scaffold5744-abinit-gene-0.5, augustus_masked-scaffold578-abinit-gene-1.7, augustus_masked-scaffold6167-abinit-gene-0.14, augustus_masked-scaffold6459-abinit-gene-0.3, augustus_masked-scaffold6554-abinit-gene-0.1, augustus_masked-scaffold6812-abinit-gene-1.7, augustus_masked-scaffold7136-abinit-gene-0.0, augustus_masked-scaffold7214-abinit-gene-0.4, augustus_masked-scaffold7400-abinit-gene-0.1, augustus_masked-scaffold7503-abinit-gene-0.6,
augustus_masked-scaffold798-abinit-gene-0.5, augustus_masked-scaffold8240-abinit-gene-0.4, augustus_masked-scaffold8420-abinit-gene-0.11, augustus_masked-scaffold8545-abinit-gene-0.8, augustus_masked-scaffold8604-abinit-gene-0.4, augustus_masked-scaffold9310-abinit-gene-0.0, augustus_masked-scaffold955-abinit-gene-1.10, maker-C8424857-augustus-gene-0.2, maker-C8443677-augustus-gene-0.2, maker-C8549407-augustus-gene-0.2, maker-scaffold10002-augustus-gene-0.44, maker-scaffold1003-augustus-gene-2.20, maker-scaffold1007-augustus-gene-0.37, maker-scaffold10080-snap-gene-0.43, maker-scaffold10091-augustus-gene-0.20, maker-scaffold101-snap-gene-1.38, maker-scaffold10196-snap-gene-0.1, maker-scaffold1034-snap-gene-1.31, maker-scaffold10347-augustus-gene-1.17, maker-scaffold10365-augustus-gene-0.32, maker-scaffold10365-snap-gene-0.47, maker-scaffold10380-snap-gene-0.42, maker-scaffold10471-augustus-gene-0.24, maker-scaffold1051-snap-gene-0.66, maker-scaffold10514-augustus-gene-0.30,
maker-scaffold10611-augustus-gene-1.12, maker-scaffold1062-snap-gene-1.33, maker-scaffold10654-augustus-gene-1.7, maker-scaffold1067-snap-gene-0.31, maker-scaffold10716-snap-gene-0.21, maker-scaffold1075-augustus-gene-0.29, maker-scaffold1084-augustus-gene-1.32, maker-scaffold1087-snap-gene-0.51, maker-scaffold10896-augustus-gene-0.34, maker-scaffold10898-augustus-gene-0.22, maker-scaffold1092-augustus-gene-1.32, maker-scaffold10977-augustus-gene-0.26, maker-scaffold11-snap-gene-1.31, maker-scaffold110-augustus-gene-1.32, maker-scaffold11050-snap-gene-0.32, maker-scaffold11053-snap-gene-0.7, maker-scaffold1111-augustus-gene-0.23, maker-scaffold1123-augustus-gene-0.7, maker-scaffold1130-augustus-gene-0.22, maker-scaffold1137-augustus-gene-0.29, maker-scaffold1137-snap-gene-0.41, maker-scaffold1142-augustus-gene-0.32, maker-scaffold11835-augustus-gene-0.31, maker-scaffold1197-snap-gene-2.35, maker-scaffold12077-augustus-gene-0.54,
maker-scaffold12109-augustus-gene-0.11, maker-scaffold12111-snap-gene-0.6, maker-scaffold1228-snap-gene-0.5, maker-scaffold1231-augustus-gene-0.29, maker-scaffold1231-snap-gene-0.35, maker-scaffold1233-snap-gene-0.23, maker-scaffold12491-augustus-gene-0.10, maker-scaffold12608-snap-gene-0.24, maker-scaffold12706-augustus-gene-0.41, maker-scaffold1272-augustus-gene-1.35, maker-scaffold1272-augustus-gene-1.43, maker-scaffold1275-snap-gene-1.40, maker-scaffold1276-snap-gene-0.16, maker-scaffold1278-snap-gene-1.41, maker-scaffold1279-augustus-gene-0.18, maker-scaffold1282-augustus-gene-0.21, maker-scaffold1298-snap-gene-1.22, maker-scaffold130-augustus-gene-2.34, maker-scaffold13167-snap-gene-0.14, maker-scaffold1330-snap-gene-0.23, maker-scaffold13375-snap-gene-0.8, maker-scaffold1345-augustus-gene-0.40, maker-scaffold1346-snap-gene-3.53, maker-scaffold1391-augustus-gene-0.27, maker-scaffold1429-augustus-gene-3.20,
maker-scaffold1430-snap-gene-1.9, maker-scaffold14472-augustus-gene-0.26, maker-scaffold1455-augustus-gene-1.25, maker-scaffold14587-snap-gene-0.2, maker-scaffold146-augustus-gene-0.31, maker-scaffold1465-snap-gene-0.0, maker-scaffold14670-augustus-gene-0.17, maker-scaffold1468-augustus-gene-0.33, maker-scaffold1490-augustus-gene-0.33, maker-scaffold1491-snap-gene-0.36, maker-scaffold1494-augustus-gene-0.17, maker-scaffold1504-augustus-gene-0.32, maker-scaffold1508-snap-gene-1.47, maker-scaffold1508-snap-gene-1.52, maker-scaffold15305-snap-gene-0.11, maker-scaffold1536-snap-gene-1.51, maker-scaffold1542-snap-gene-0.28, maker-scaffold1543-snap-gene-1.21, maker-scaffold157-snap-gene-1.21, maker-scaffold15907-augustus-gene-0.10, maker-scaffold1636-augustus-gene-1.36, maker-scaffold165-augustus-gene-0.35, maker-scaffold16675-augustus-gene-0.17, maker-scaffold1671-snap-gene-0.19, maker-scaffold1673-augustus-gene-0.46,
maker-scaffold1673-snap-gene-0.59, maker-scaffold16829-augustus-gene-0.8, maker-scaffold1701-snap-gene-1.32, maker-scaffold1727-augustus-gene-1.7, maker-scaffold1727-snap-gene-0.33, maker-scaffold1728-augustus-gene-1.32, maker-scaffold1749-snap-gene-0.30, maker-scaffold17547-snap-gene-0.26, maker-scaffold1758-snap-gene-0.23, maker-scaffold1769-snap-gene-1.23, maker-scaffold17720-snap-gene-0.0, maker-scaffold1791-augustus-gene-0.4, maker-scaffold1815-augustus-gene-0.37, maker-scaffold1817-snap-gene-0.32, maker-scaffold18229-augustus-gene-0.6, maker-scaffold1824-augustus-gene-0.42, maker-scaffold1824-snap-gene-0.54, maker-scaffold1846-snap-gene-0.54, maker-scaffold1850-snap-gene-0.46, maker-scaffold1850-snap-gene-1.53, maker-scaffold1851-augustus-gene-0.36, maker-scaffold1851-snap-gene-0.37, maker-scaffold18706-snap-gene-0.9, maker-scaffold1903-snap-gene-0.24, maker-scaffold1940-augustus-gene-0.18,
maker-scaffold1972-snap-gene-0.34, maker-scaffold1981-augustus-gene-0.27, maker-scaffold2006-augustus-gene-0.19, maker-scaffold2006-snap-gene-1.36, maker-scaffold2013-augustus-gene-0.17, maker-scaffold20304-augustus-gene-0.2, maker-scaffold2037-snap-gene-0.44, maker-scaffold20447-snap-gene-0.0, maker-scaffold2063-snap-gene-1.35, maker-scaffold2079-augustus-gene-0.27, maker-scaffold2141-augustus-gene-0.26, maker-scaffold2153-snap-gene-0.27, maker-scaffold21530-snap-gene-0.6, maker-scaffold2155-snap-gene-2.36, maker-scaffold2161-snap-gene-1.33, maker-scaffold2177-snap-gene-0.24, maker-scaffold2180-snap-gene-0.23, maker-scaffold219-augustus-gene-0.22, maker-scaffold2204-snap-gene-1.32, maker-scaffold2270-snap-gene-0.29, maker-scaffold2281-snap-gene-0.45, maker-scaffold2318-snap-gene-1.44, maker-scaffold2319-augustus-gene-0.26, maker-scaffold233-augustus-gene-2.24, maker-scaffold2352-snap-gene-0.31,
maker-scaffold2355-augustus-gene-0.24, maker-scaffold2369-snap-gene-1.40, maker-scaffold2372-augustus-gene-2.34, maker-scaffold2372-snap-gene-1.50, maker-scaffold2389-snap-gene-0.34, maker-scaffold2414-snap-gene-0.40, maker-scaffold2436-augustus-gene-0.24, maker-scaffold2443-snap-gene-1.38, maker-scaffold2449-augustus-gene-0.31, maker-scaffold2449-augustus-gene-1.45, maker-scaffold2460-augustus-gene-1.9, maker-scaffold2477-snap-gene-1.31, maker-scaffold2483-snap-gene-0.44, maker-scaffold2500-snap-gene-0.35, maker-scaffold2510-augustus-gene-0.31, maker-scaffold2544-snap-gene-0.19, maker-scaffold2546-snap-gene-0.28, maker-scaffold2571-augustus-gene-0.29, maker-scaffold2575-augustus-gene-1.23, maker-scaffold2575-snap-gene-0.29, maker-scaffold2596-augustus-gene-0.29, maker-scaffold2615-augustus-gene-1.32, maker-scaffold2626-snap-gene-0.55, maker-scaffold2638-augustus-gene-1.42, maker-scaffold2638-augustus-gene-2.24,
maker-scaffold2641-augustus-gene-0.27, maker-scaffold2649-augustus-gene-0.15, maker-scaffold2660-augustus-gene-0.22, maker-scaffold2666-augustus-gene-0.25, maker-scaffold269-augustus-gene-1.33, maker-scaffold269-augustus-gene-2.61, maker-scaffold2695-augustus-gene-0.30, maker-scaffold2706-snap-gene-0.47, maker-scaffold271-augustus-gene-2.42, maker-scaffold271-augustus-gene-4.19, maker-scaffold2714-augustus-gene-0.33, maker-scaffold2714-snap-gene-0.41, maker-scaffold2732-augustus-gene-0.25, maker-scaffold2737-augustus-gene-1.37, maker-scaffold2756-snap-gene-0.53, maker-scaffold2762-augustus-gene-0.30, maker-scaffold2777-snap-gene-0.40, maker-scaffold2778-snap-gene-0.35, maker-scaffold2790-augustus-gene-0.37, maker-scaffold2791-augustus-gene-0.27, maker-scaffold2857-augustus-gene-0.26, maker-scaffold2871-augustus-gene-3.23, maker-scaffold2895-augustus-gene-0.26, maker-scaffold29-snap-gene-0.34, maker-scaffold2900-snap-gene-0.42,
maker-scaffold2913-snap-gene-1.39, maker-scaffold2938-augustus-gene-1.58, maker-scaffold2945-augustus-gene-0.14, maker-scaffold2950-augustus-gene-1.47, maker-scaffold2966-augustus-gene-0.35, maker-scaffold2976-augustus-gene-1.13, maker-scaffold3019-snap-gene-0.12, maker-scaffold3020-snap-gene-0.33, maker-scaffold3028-snap-gene-1.21, maker-scaffold3035-augustus-gene-0.16, maker-scaffold3057-snap-gene-1.25, maker-scaffold306-snap-gene-2.20, maker-scaffold3063-augustus-gene-1.56, maker-scaffold3067-snap-gene-0.32, maker-scaffold3076-augustus-gene-0.18, maker-scaffold3091-snap-gene-1.51, maker-scaffold3097-augustus-gene-0.23, maker-scaffold3107-augustus-gene-0.28, maker-scaffold3116-augustus-gene-2.36, maker-scaffold3123-augustus-gene-1.28, maker-scaffold3135-snap-gene-0.28, maker-scaffold314-augustus-gene-0.24, maker-scaffold3143-snap-gene-0.35, maker-scaffold3153-augustus-gene-1.34, maker-scaffold3153-augustus-gene-1.35,
maker-scaffold3167-augustus-gene-0.44, maker-scaffold3185-augustus-gene-0.22, maker-scaffold3209-snap-gene-0.35, maker-scaffold3210-snap-gene-0.38, maker-scaffold3227-snap-gene-0.39, maker-scaffold324-augustus-gene-0.24, maker-scaffold324-snap-gene-0.36, maker-scaffold3250-augustus-gene-0.32, maker-scaffold3275-snap-gene-0.43, maker-scaffold3280-augustus-gene-1.30, maker-scaffold329-snap-gene-0.24, maker-scaffold330-snap-gene-1.54, maker-scaffold3316-augustus-gene-0.35, maker-scaffold3333-snap-gene-1.39, maker-scaffold3373-augustus-gene-0.41, maker-scaffold3405-augustus-gene-0.25, maker-scaffold3413-snap-gene-0.44, maker-scaffold3413-snap-gene-0.45, maker-scaffold3419-augustus-gene-1.24, maker-scaffold3423-augustus-gene-1.9, maker-scaffold3441-snap-gene-0.42, maker-scaffold3453-augustus-gene-0.37, maker-scaffold3456-augustus-gene-0.19, maker-scaffold346-snap-gene-1.53, maker-scaffold3460-augustus-gene-2.33,
maker-scaffold3482-augustus-gene-0.28, maker-scaffold3537-snap-gene-0.21, maker-scaffold3550-augustus-gene-2.41, maker-scaffold356-augustus-gene-0.33, maker-scaffold357-augustus-gene-1.30, maker-scaffold3622-augustus-gene-0.29, maker-scaffold364-augustus-gene-1.35, maker-scaffold364-snap-gene-3.41, maker-scaffold3670-snap-gene-0.25, maker-scaffold368-snap-gene-1.38, maker-scaffold3682-augustus-gene-1.32, maker-scaffold3688-snap-gene-1.37, maker-scaffold3730-snap-gene-1.13, maker-scaffold3754-augustus-gene-0.37, maker-scaffold3780-augustus-gene-0.33, maker-scaffold3795-augustus-gene-0.26, maker-scaffold3805-augustus-gene-0.28, maker-scaffold3824-augustus-gene-0.13, maker-scaffold3851-augustus-gene-1.53, maker-scaffold3851-snap-gene-1.55, maker-scaffold3851-snap-gene-3.41, maker-scaffold3858-snap-gene-1.27, maker-scaffold3861-augustus-gene-0.24, maker-scaffold3896-snap-gene-0.37, maker-scaffold3908-augustus-gene-0.33,
maker-scaffold3963-augustus-gene-0.10, maker-scaffold3969-snap-gene-0.23, maker-scaffold4011-snap-gene-1.51, maker-scaffold4013-snap-gene-0.37, maker-scaffold4032-augustus-gene-0.17, maker-scaffold404-augustus-gene-0.43, maker-scaffold404-augustus-gene-6.25, maker-scaffold404-snap-gene-5.51, maker-scaffold405-snap-gene-1.28, maker-scaffold4056-snap-gene-1.42, maker-scaffold4069-snap-gene-0.22, maker-scaffold4076-snap-gene-0.42, maker-scaffold4078-augustus-gene-0.17, maker-scaffold4093-snap-gene-0.20, maker-scaffold4106-augustus-gene-1.44, maker-scaffold4112-augustus-gene-0.18, maker-scaffold4116-augustus-gene-1.36, maker-scaffold4116-snap-gene-1.45, maker-scaffold4122-snap-gene-1.40, maker-scaffold4159-augustus-gene-1.21, maker-scaffold4163-augustus-gene-1.30, maker-scaffold4242-augustus-gene-0.33, maker-scaffold425-augustus-gene-0.36, maker-scaffold4259-snap-gene-0.15, maker-scaffold4295-snap-gene-0.32,
maker-scaffold4295-snap-gene-0.36, maker-scaffold4295-snap-gene-0.40, maker-scaffold4314-augustus-gene-4.13, maker-scaffold4321-augustus-gene-0.24, maker-scaffold4353-augustus-gene-1.14, maker-scaffold4414-augustus-gene-0.39, maker-scaffold4414-snap-gene-1.5, maker-scaffold4416-augustus-gene-0.5, maker-scaffold4418-augustus-gene-0.25, maker-scaffold4452-augustus-gene-1.43, maker-scaffold4452-snap-gene-1.51, maker-scaffold4482-augustus-gene-0.19, maker-scaffold4497-snap-gene-0.15, maker-scaffold450-snap-gene-2.18, maker-scaffold451-snap-gene-0.46, maker-scaffold4546-augustus-gene-0.40, maker-scaffold455-augustus-gene-0.30, maker-scaffold4557-augustus-gene-0.23, maker-scaffold457-augustus-gene-0.25, maker-scaffold4589-snap-gene-0.35, maker-scaffold4647-augustus-gene-1.39, maker-scaffold4663-snap-gene-0.32, maker-scaffold4671-augustus-gene-0.31, maker-scaffold4687-augustus-gene-1.41, maker-scaffold4687-snap-gene-0.41,
maker-scaffold469-augustus-gene-0.23, maker-scaffold4712-augustus-gene-0.6, maker-scaffold4770-snap-gene-0.7, maker-scaffold48-augustus-gene-2.35, maker-scaffold482-augustus-gene-1.20, maker-scaffold4853-snap-gene-0.33, maker-scaffold4871-snap-gene-0.40, maker-scaffold4884-augustus-gene-0.26, maker-scaffold4918-snap-gene-1.40, maker-scaffold4920-snap-gene-0.17, maker-scaffold4924-augustus-gene-1.32, maker-scaffold493-augustus-gene-2.15, maker-scaffold493-augustus-gene-2.18, maker-scaffold4964-snap-gene-0.25, maker-scaffold499-augustus-gene-1.27, maker-scaffold499-snap-gene-1.30, maker-scaffold5-snap-gene-0.20, maker-scaffold504-snap-gene-2.49, maker-scaffold5043-snap-gene-0.24, maker-scaffold5056-snap-gene-0.22, maker-scaffold5060-augustus-gene-1.16, maker-scaffold5062-augustus-gene-0.34, maker-scaffold5089-snap-gene-1.44, maker-scaffold51-snap-gene-2.38, maker-scaffold5118-snap-gene-1.26,
maker-scaffold5151-augustus-gene-0.32, maker-scaffold5176-augustus-gene-0.17, maker-scaffold5200-augustus-gene-0.33, maker-scaffold5218-augustus-gene-0.26, maker-scaffold525-augustus-gene-0.18, maker-scaffold5286-augustus-gene-0.47, maker-scaffold5332-augustus-gene-0.27, maker-scaffold5339-snap-gene-0.44, maker-scaffold5380-augustus-gene-0.32, maker-scaffold5380-snap-gene-1.48, maker-scaffold5457-augustus-gene-0.35, maker-scaffold5471-snap-gene-0.38, maker-scaffold5478-snap-gene-0.12, maker-scaffold5498-augustus-gene-0.23, maker-scaffold5498-augustus-gene-0.27, maker-scaffold5510-snap-gene-0.30, maker-scaffold5524-snap-gene-1.71, maker-scaffold553-snap-gene-5.30, maker-scaffold5534-augustus-gene-0.33, maker-scaffold5564-snap-gene-0.13, maker-scaffold5659-snap-gene-0.51, maker-scaffold5669-snap-gene-0.31, maker-scaffold5675-augustus-gene-1.15, maker-scaffold5695-augustus-gene-0.34, maker-scaffold5731-augustus-gene-0.39,
maker-scaffold5744-snap-gene-0.33, maker-scaffold5751-snap-gene-0.46, maker-scaffold5783-augustus-gene-0.48, maker-scaffold5789-snap-gene-0.35, maker-scaffold5858-augustus-gene-0.12, maker-scaffold5889-augustus-gene-1.10, maker-scaffold5897-augustus-gene-1.17, maker-scaffold5899-augustus-gene-0.12, maker-scaffold5900-snap-gene-0.25, maker-scaffold5907-augustus-gene-1.33, maker-scaffold594-augustus-gene-0.21, maker-scaffold5960-augustus-gene-0.32, maker-scaffold5973-augustus-gene-1.16, maker-scaffold598-snap-gene-0.42, maker-scaffold599-snap-gene-1.46, maker-scaffold603-snap-gene-0.39, maker-scaffold6031-snap-gene-0.66, maker-scaffold6031-snap-gene-0.78, maker-scaffold6057-snap-gene-1.59, maker-scaffold6089-snap-gene-0.27, maker-scaffold610-augustus-gene-0.36, maker-scaffold610-snap-gene-2.61, maker-scaffold610-snap-gene-4.30, maker-scaffold6109-snap-gene-0.0, maker-scaffold6123-snap-gene-0.25,
maker-scaffold6128-snap-gene-0.30, maker-scaffold6204-snap-gene-0.2, maker-scaffold6207-augustus-gene-0.28, maker-scaffold6229-augustus-gene-0.50, maker-scaffold623-snap-gene-0.14, maker-scaffold6266-snap-gene-0.32, maker-scaffold629-snap-gene-2.40, maker-scaffold6332-snap-gene-0.15, maker-scaffold6359-augustus-gene-0.18, maker-scaffold6371-snap-gene-0.12, maker-scaffold643-augustus-gene-0.33, maker-scaffold643-augustus-gene-0.39, maker-scaffold6436-augustus-gene-0.17, maker-scaffold6447-snap-gene-0.34, maker-scaffold6469-snap-gene-0.40, maker-scaffold6472-snap-gene-1.33, maker-scaffold6509-snap-gene-0.10, maker-scaffold655-augustus-gene-0.28, maker-scaffold6567-augustus-gene-0.23, maker-scaffold6631-augustus-gene-0.29, maker-scaffold664-snap-gene-2.31, maker-scaffold6671-augustus-gene-0.30, maker-scaffold6671-augustus-gene-1.30, maker-scaffold6671-snap-gene-2.31, maker-scaffold6703-augustus-gene-0.8,
maker-scaffold6947-snap-gene-0.44, maker-scaffold6947-snap-gene-1.8, maker-scaffold6988-augustus-gene-0.35, maker-scaffold699-augustus-gene-1.41, maker-scaffold699-augustus-gene-3.26, maker-scaffold7021-augustus-gene-0.4, maker-scaffold7039-snap-gene-0.34, maker-scaffold7161-augustus-gene-0.22, maker-scaffold72-augustus-gene-0.22, maker-scaffold7205-augustus-gene-0.30, maker-scaffold722-augustus-gene-0.32, maker-scaffold722-augustus-gene-1.28, maker-scaffold722-snap-gene-3.35, maker-scaffold7349-augustus-gene-1.40, maker-scaffold7373-augustus-gene-0.22, maker-scaffold740-augustus-gene-2.13, maker-scaffold741-snap-gene-0.30, maker-scaffold7427-snap-gene-0.48, maker-scaffold743-snap-gene-1.43, maker-scaffold747-snap-gene-0.39, maker-scaffold747-snap-gene-2.27, maker-scaffold7492-snap-gene-0.46, maker-scaffold75-augustus-gene-0.27, maker-scaffold7527-snap-gene-0.31, maker-scaffold7567-augustus-gene-0.10,
maker-scaffold7573-augustus-gene-0.7, maker-scaffold7587-augustus-gene-1.22, maker-scaffold7707-snap-gene-1.40, maker-scaffold7760-snap-gene-0.9, maker-scaffold7768-augustus-gene-0.8, maker-scaffold7787-augustus-gene-0.25, maker-scaffold7799-augustus-gene-0.3, maker-scaffold781-snap-gene-2.46, maker-scaffold7819-augustus-gene-0.29, maker-scaffold783-augustus-gene-0.27, maker-scaffold7842-augustus-gene-1.29, maker-scaffold7881-augustus-gene-0.14, maker-scaffold7883-augustus-gene-0.17, maker-scaffold789-snap-gene-0.30, maker-scaffold7931-augustus-gene-1.33, maker-scaffold7986-snap-gene-0.22, maker-scaffold805-snap-gene-0.52, maker-scaffold8089-augustus-gene-0.48, maker-scaffold8096-snap-gene-0.56, maker-scaffold812-augustus-gene-0.23, maker-scaffold815-augustus-gene-1.36, maker-scaffold82-augustus-gene-1.17, maker-scaffold8200-snap-gene-0.10, maker-scaffold8288-augustus-gene-0.9, maker-scaffold830-snap-gene-0.39,
maker-scaffold839-snap-gene-0.48, maker-scaffold84-snap-gene-0.47, maker-scaffold84-snap-gene-0.54, maker-scaffold840-snap-gene-0.26, maker-scaffold8421-snap-gene-0.27, maker-scaffold8431-snap-gene-0.25, maker-scaffold8435-augustus-gene-0.19, maker-scaffold8439-augustus-gene-0.10, maker-scaffold8503-augustus-gene-0.19, maker-scaffold8520-snap-gene-1.16, maker-scaffold8583-snap-gene-0.30, maker-scaffold8599-snap-gene-0.21, maker-scaffold8615-augustus-gene-0.6, maker-scaffold87-snap-gene-0.36, maker-scaffold8710-augustus-gene-0.3, maker-scaffold8741-snap-gene-0.24, maker-scaffold8775-augustus-gene-0.21, maker-scaffold8779-snap-gene-0.11, maker-scaffold880-augustus-gene-0.31, maker-scaffold880-snap-gene-1.37, maker-scaffold884-augustus-gene-0.40, maker-scaffold884-snap-gene-0.51, maker-scaffold889-augustus-gene-0.15, maker-scaffold8935-snap-gene-0.17, maker-scaffold8939-augustus-gene-0.18,
maker-scaffold8972-augustus-gene-0.10, maker-scaffold9087-augustus-gene-1.15, maker-scaffold9235-snap-gene-0.21, maker-scaffold9300-snap-gene-0.17, maker-scaffold931-augustus-gene-0.28, maker-scaffold9319-augustus-gene-0.32, maker-scaffold941-snap-gene-0.43, maker-scaffold9442-snap-gene-0.40, maker-scaffold9464-augustus-gene-0.15, maker-scaffold9522-snap-gene-0.10, maker-scaffold9522-snap-gene-0.8, maker-scaffold9544-snap-gene-0.31, maker-scaffold966-augustus-gene-0.31, maker-scaffold968-augustus-gene-0.29, maker-scaffold973-augustus-gene-2.21, maker-scaffold9750-snap-gene-0.53, maker-scaffold977-snap-gene-0.39, maker-scaffold9774-augustus-gene-0.20, maker-scaffold9831-snap-gene-0.21, maker-scaffold9869-augustus-gene-0.24, maker-scaffold993-snap-gene-1.9, maker-scaffold9970-snap-gene-0.30, maker-scaffold9972-augustus-gene-0.43, maker-scaffold9975-augustus-gene-0.49, snap_masked-C8343975-abinit-gene-0.1,
snap_masked-C8346163-abinit-gene-0.1, snap_masked-C8509727-abinit-gene-0.1, snap_masked-scaffold1067-abinit-gene-1.33, snap_masked-scaffold11106-abinit-gene-0.15, snap_masked-scaffold11490-abinit-gene-0.10, snap_masked-scaffold1194-abinit-gene-0.32, snap_masked-scaffold12-abinit-gene-0.27, snap_masked-scaffold1287-abinit-gene-1.6, snap_masked-scaffold13898-abinit-gene-0.5, snap_masked-scaffold1528-abinit-gene-0.19, snap_masked-scaffold1543-abinit-gene-0.27, snap_masked-scaffold15917-abinit-gene-0.7, snap_masked-scaffold1621-abinit-gene-0.17, snap_masked-scaffold1621-abinit-gene-1.14, snap_masked-scaffold16323-abinit-gene-0.1, snap_masked-scaffold1757-abinit-gene-1.31, snap_masked-scaffold17729-abinit-gene-0.9, snap_masked-scaffold18522-abinit-gene-0.1, snap_masked-scaffold19415-abinit-gene-0.2, snap_masked-scaffold2037-abinit-gene-0.17, snap_masked-scaffold2055-abinit-gene-1.30, snap_masked-scaffold2060-abinit-gene-0.10, snap_masked-scaffold21005-abinit-gene-0.2, snap_masked-scaffold214-abinit-gene-1.28, snap_masked-scaffold2156-abinit-gene-1.17,
snap_masked-scaffold2194-abinit-gene-0.19, snap_masked-scaffold2236-abinit-gene-1.39, snap_masked-scaffold2443-abinit-gene-4.17, snap_masked-scaffold2543-abinit-gene-0.3, snap_masked-scaffold2572-abinit-gene-0.19, snap_masked-scaffold2749-abinit-gene-1.8, snap_masked-scaffold2760-abinit-gene-0.13, snap_masked-scaffold2779-abinit-gene-1.21, snap_masked-scaffold2816-abinit-gene-0.30, snap_masked-scaffold3117-abinit-gene-0.23, snap_masked-scaffold324-abinit-gene-1.22, snap_masked-scaffold3310-abinit-gene-0.5, snap_masked-scaffold3427-abinit-gene-0.12, snap_masked-scaffold343-abinit-gene-0.20, snap_masked-scaffold343-abinit-gene-0.42, snap_masked-scaffold3674-abinit-gene-1.9, snap_masked-scaffold401-abinit-gene-1.27, snap_masked-scaffold4107-abinit-gene-1.14, snap_masked-scaffold4116-abinit-gene-1.27, snap_masked-scaffold4253-abinit-gene-0.20, snap_masked-scaffold4970-abinit-gene-0.22, snap_masked-scaffold5002-abinit-gene-0.12, snap_masked-scaffold5089-abinit-gene-1.21, snap_masked-scaffold530-abinit-gene-0.7, snap_masked-scaffold5394-abinit-gene-0.19,
snap_masked-scaffold58-abinit-gene-0.22, snap_masked-scaffold6039-abinit-gene-0.19, snap_masked-scaffold6048-abinit-gene-0.12, snap_masked-scaffold6048-abinit-gene-0.23, snap_masked-scaffold664-abinit-gene-3.26, snap_masked-scaffold665-abinit-gene-0.24, snap_masked-scaffold676-abinit-gene-0.38, snap_masked-scaffold683-abinit-gene-0.35, snap_masked-scaffold700-abinit-gene-1.8, snap_masked-scaffold7205-abinit-gene-1.14, snap_masked-scaffold787-abinit-gene-0.27, snap_masked-scaffold7922-abinit-gene-1.17, snap_masked-scaffold9304-abinit-gene-0.2, snap_masked-scaffold9310-abinit-gene-0.23, snap_masked-scaffold937-abinit-gene-0.25, snap_masked-scaffold9678-abinit-gene-0.10, snap_masked-scaffold9837-abinit-gene-0.12
